Organism: Chryseobacterium rhizoplanae. Proteins placed by automatic annotation (unreviewed entries).

Member: starch synthase (EC 2.4.1.21). Genes: glgA (SAMN06265171_104158, A0A521D5M3)
  [(1->4)-alpha-D-glucosyl](n) + ADP-alpha-D-glucose = [(1->4)-alpha-D-glucosyl](n+1) + ADP + H(+) [RHEA:18189]
Other members. Genes: glgB (SAMN06265171_104159, A0A521D3D5)

Pathway: glycogen biosynthesis (glycan biosynthesis) in Chryseobacterium rhizoplanae.
